# RNA processing > RNA modification > tRNA methylation > TRM6-TRM61 tRNA adenosine-methyltransferase complex > component TRM61

Organism: Petunia axillaris
Source: MapMan bin assignment (PLAZA 5.0)

Genes assigned to this bin (1):
- Peaxi162Scf00129g01325

Identifier: 16.5.7.1.1
Parent bin: RNA processing > RNA modification > tRNA methylation > TRM6-TRM61 tRNA adenosine-methyltransferase complex
